# ZGRF1
Organism: Homo sapiens
Evidence: text mining, prediction, high-throughput screens or automatic expansion of pathway diagrams; not curated as such by hand
Identifier: Q86YA3
Protein name: 5'-3' DNA helicase ZGRF1

Text-mined or predicted regulation:
- Transcription factors without a cited paper, each regulates transcription of ZGRF1: BCL11A, BCL3, JUND, TAF7 [ENCODE-proximal]; CTCF, FOS, FOXA1 [PAZAR, DoRothEA confidence D]; NFYB, SRF [ReMap, DoRothEA confidence D]